XMP biosynthesis via de novo pathway in Methanobrevibacter filiformis

Class: Purine metabolism. Proteins placed by automatic annotation (unreviewed entries).

Sub-pathway: XMP from IMP
Step 1 of 1: IMP dehydrogenase (EC 1.1.1.205). Genes: guaB_1 (MBFIL_11310, A0A166C9T0)
  IMP + NAD(+) + H2O = XMP + NADH + H(+) [RHEA:11708]
